# beta-Lactam resistance - Gemmatimonas groenlandica
KEGG pathway ggr01501
Organism: Gemmatimonas groenlandica (Prokaryotes > Bacteria > Gemmatimonadota > Gemmatimonas)
Genes are placed on KEGG's reference pathway by orthology. The organism may not use every step.
Only part of this genome's gene assignments is listed here.
Class: Human Diseases > Drug resistance: antimicrobial

The beta-lactam antibiotics are the most widely used group of antibiotics, which exert their effect by interfering with the structural crosslinking of peptidoglycans in bacterial cell walls. Over the past decades, a rapid increase in the number of beta-lactam-resistant clinical isolates is observed. Bacterial resistance to beta-lactam antibiotics can be achieved by any of the following strategies: producing inactivating enzymes called beta-lactamases, altering the beta-lactam targets of penicillin-binding proteins (PBPs), reducing transport of beta-lactams into the periplasmic space via changes in porins, and using the mechanisms for exclusion of beta-lactams by way of efflux pumps. Resistance may result from intrinsic properties of organisms, through gene mutations, and through plasmid- and transposon-specified genes.

Interactions and regulation (reference wiring, genes placed by orthology):
- Key: -> activation, -| inhibition, => induced expression, =| repressed expression, --- binding, -+- dissociation, ..> indirect effect, -/- lost interaction, ... state change.
- bla -| beta-Lactam antibiotics
- beta-Lactam antibiotics -| HKW67_11730 [mrcA]; mrdA; HKW67_19590 [acrA]

Genes:
- HKW67_19590: efflux RND transporter periplasmic adaptor subunit [K03585]
- HKW67_11730: PBP1A family penicillin-binding protein [K05366; EC 2.4.99.28, 3.4.16.4]
- mrdA (HKW67_05245): penicillin-binding protein 2 [K05515; EC 3.4.16.4]
- bla (HKW67_20135): metallo-beta-lactamase class B [K17837; EC 3.5.2.6]
